GMP biosynthesis in Ectothiorhodospira mobilis

Class: Purine metabolism. Proteins placed by automatic annotation (unreviewed entries).

Sub-pathway: GMP from XMP (L-Gln route)
Step 1 of 1: GMP synthase (glutamine-hydrolyzing) (EC 6.3.5.2). Genes: guaA (SAMN05421721_103183, A0A1I4Q7A2)
  XMP + L-glutamine + ATP + H2O = GMP + L-glutamate + AMP + diphosphate + 2 H(+) [RHEA:11680]
